MapMan bin: Protein biosynthesis > organelle machinery > mitochondrial ribosome > small ribosomal subunit proteome > component mtRPS2
Species: Malus domestica
Database: MapMan bin assignment (PLAZA 5.0)
Identifier: 17.7.1.2.1
Parent bin: Protein biosynthesis > organelle machinery > mitochondrial ribosome > small ribosomal subunit proteome

Genes assigned to this bin (1):
- MD02G1230600
